Path2Models BMID000000140346: Ubiquinone and other terpenoid-quinone biosynthesis
Organism: Blochmannia floridanus
19 reactions and 15 genes.
The model assigns no subsystems; reactions are grouped by the KEGG pathway of their KEGG reaction, so a group may be only a fragment of its pathway. Arrows are two-way because the pipeline did not curate directions.

- H(+) + 2-methoxy-6-(all-trans-octaprenyl)phenol + S-adenosyl-L-homocysteine <-> S-adenosyl-L-methionine + 3-(all-trans-octaprenyl)benzene-1,2-diol in the intracellular. S-adenosyl-L-methionine:3-(all-trans-octaprenyl)benzene-1,2-diol 2-O-methyltransferase (EC 2.1.1.222, 2.1.1.64), encoded by Bfl477 or MetaCyc_GHF7_477_MONOMER.
- 3-(all-trans-octaprenyl)benzene-1,2-diol + H2O + NADP(+) <-> H(+) + 2-octaprenylphenol + dioxygen + NADPH in the intracellular. R04987 (EC 1.14.13.-), encoded by Bfl621 or MetaCyc_GHF7_621_MONOMER.
- H(+) + 4-hydroxy-3-octaprenylbenzoate <-> CO(2) + 2-octaprenylphenol in the intracellular. 3-octaprenyl-4-hydroxybenzoate carboxy-lyase (EC 4.1.1.-), encoded by Bfl375 or Bfl620 or MetaCyc_GHF7_375_MONOMER.
- H(+) + 4-Hydroxy-3-polyprenylbenzoate <-> CO(2) + 2-Polyprenylphenol in the intracellular. 4-hydroxy-3-polyprenylbenzoate carboxy-lyase (EC 4.1.1.-), encoded by Bfl375 or Bfl620.
- H2O + NADP(+) + 2-Polyprenyl-6-hydroxyphenol <-> H(+) + dioxygen + 2-Polyprenylphenol + NADPH in the intracellular. 2-polyprenylphenol,NADPH:oxygen oxidoreductase (6-hydroxylating), encoded by Bfl621.
- H2O + 2-Polyprenyl-6-methoxy-1,4-benzoquinone <-> dioxygen + 2-Polyprenyl-6-methoxyphenol in the intracellular. R08773 (EC 1.14.13.-), encoded by Bfl259.
- H(+) + S-adenosyl-L-homocysteine + 2-Polyprenyl-6-methoxyphenol <-> S-adenosyl-L-methionine + 2-Polyprenyl-6-hydroxyphenol in the intracellular. S-adenosyl-L-methionine:3-polyprenylcatechol 1-O-methyltransferase (EC 2.1.1.222), encoded by Bfl477.
- S-adenosyl-L-homocysteine + Ubiquinone <-> S-adenosyl-L-methionine + 2-Polyprenyl-3-methyl-5-hydroxy-6-methoxy-1,4-benzoquinone in the intracellular. R08781 (EC 2.1.1.114, 2.1.1.64), encoded by Bfl477.
- H2O + NADP(+) + 2-Polyprenyl-3-methyl-5-hydroxy-6-methoxy-1,4-benzoquinone <-> H(+) + dioxygen + NADPH + 2-Polyprenyl-3-methyl-6-methoxy-1,4-benzoquinone in the intracellular. R08775 (EC 1.14.13.-), encoded by Bfl318.
- S-adenosyl-L-homocysteine + 2-Polyprenyl-3-methyl-6-methoxy-1,4-benzoquinone <-> S-adenosyl-L-methionine + 2-Polyprenyl-6-methoxy-1,4-benzoquinone in the intracellular. R08774 (EC 2.1.1.201), encoded by Bfl622.
- H(+) + S-adenosyl-L-homocysteine + Ubiquinone-8 <-> S-adenosyl-L-methionine + 5-hydroxy-6-methoxy-3-methyl-2-octaprenyl-1,4-benzoquinone in the intracellular. R05614 (EC 2.1.1.64), encoded by Bfl477.
- H2O + NADP(+) + 5-hydroxy-6-methoxy-3-methyl-2-octaprenyl-1,4-benzoquinone <-> H(+) + dioxygen + NADPH + 2-Octaprenyl-3-methyl-6-methoxy-1,4-benzoquinone in the intracellular. 2-Octaprenyl-3-methyl-6-methoxy-1,4-benzoquinone ,NADPH2:oxygen oxidoreductase (EC 1.14.13.-), encoded by Bfl318.
- H(+) + S-adenosyl-L-homocysteine + 2-Octaprenyl-3-methyl-6-methoxy-1,4-benzoquinone <-> S-adenosyl-L-methionine + 6-methoxy-2-octaprenyl-1,4-benzoquinone in the intracellular. methyltransferase (EC 2.1.1.163, 2.1.1.201), encoded by Bfl622.
- 2-methoxy-6-(all-trans-octaprenyl)phenol + dioxygen + NADPH <-> 6-methoxy-2-octaprenyl-1,4-benzoquinone + H2O + NADP(+) in the intracellular. R04989 (EC 1.14.13.-), encoded by Bfl259.
- H(+) + Phylloquinone + S-adenosyl-L-homocysteine <-> S-adenosyl-L-methionine + demethylphylloquinone in the intracellular. R06859 (EC 2.1.1.163), encoded by Bfl622.
- H(+) + S-adenosyl-L-homocysteine + Menaquinone <-> S-adenosyl-L-methionine + 2-Demethylmenaquinone in the intracellular. S-adenosyl-L-methione:demethylmenaquinone methyltransferase (EC 2.1.1.163), encoded by Bfl622.
- 2-oxoglutarate + L-tyrosine zwitterion <-> 3-(4-hydroxyphenyl)pyruvate + L-glutamate in the intracellular. L-tyrosine:2-oxoglutarate aminotransferase (EC 2.6.1.1, 2.6.1.5, 2.6.1.57, 2.6.1.9), encoded by Bfl422 or Bfl464 or MetaCyc_GHF7_422_MONOMER.
- H(+) + diphosphate(3-) + 4-Hydroxy-3-polyprenylbenzoate <-> 4-hydroxybenzoate + all-trans-Polyprenyl diphosphate in the intracellular. Polyisopentenylpyrolinate:4-hydroxybenzoate nonaprenyltransferase (EC 2.5.1.-, 2.5.1.39), encoded by Bfl025.
- 4-hydroxybenzoate + all-trans-Octaprenyl diphosphate <-> diphosphate(3-) + 4-hydroxy-3-octaprenylbenzoate in the intracellular. all-trans-octaprenyl-diphosphate:4-hydroxybenzoate 3-octaprenyltransferase (EC 2.5.1.-, 2.5.1.39), encoded by Bfl025 or MetaCyc_GHF7_25_MONOMER.